Paraburkholderia_fungorum_MAG_04__testmultiplegenomes_RAST_fbamodel_SEED_model (TheMEMOLab/SalmonMicrobialGenomeAtlas_SMGA): Phenylalanine, tyrosine and tryptophan biosynthesis
Organism: Paraburkholderia fungorum
20 reactions and 24 genes.
The model file names no subsystems; reactions are grouped by the subsystem or pathway that their identifiers have in BiGG, VMH, KEGG or MetaCyc, so a group may be only a fragment of its pathway.

1. ATP:shikimate 3-phosphotransferase (rxn01739_c0), EC 2.7.1.71
   ATP + Shikimate => ADP + H+ + 3-phosphoshikimate  (cytosol_0)
   Genes: Paraburkholderia_fungorum_MAG_04__testmultiplegenomes.RAST.CDS.4253

2. Phosphoenolpyruvate 3 phosphoshikimate 5 O 1 carboxyvinyl transferase (rxn02476_c0), EC 2.5.1.19
   Phosphoenolpyruvate + 3-phosphoshikimate <=> Phosphate + 5-O--1-Carboxyvinyl-3-phosphoshikimate  (cytosol_0)
   Genes: Paraburkholderia_fungorum_MAG_04__testmultiplegenomes.RAST.CDS.4911 or Paraburkholderia_fungorum_MAG_04__testmultiplegenomes.RAST.CDS.4912

3. 5 O 1 Carboxyvinyl 3 phosphoshikimate phosphate lyase chorismate forming (rxn01255_c0), EC 4.2.3.5
   5-O--1-Carboxyvinyl-3-phosphoshikimate => Phosphate + Chorismate  (cytosol_0)
   Genes: Paraburkholderia_fungorum_MAG_04__testmultiplegenomes.RAST.CDS.1616

4. Chorismate pyruvate-lyase (amino-accepting) (rxn00727_c0), EC 4.1.3.27
   L-Glutamine + Chorismate => Pyruvate + L-Glutamate + H+ + Anthranilate  (cytosol_0)
   Genes: Paraburkholderia_fungorum_MAG_04__testmultiplegenomes.RAST.CDS.4356 and Paraburkholderia_fungorum_MAG_04__testmultiplegenomes.RAST.CDS.4357

5. N 5 Phospho D ribosylanthranilate pyrophosphate phosphoribosyl transferase (rxn00791_c0), EC 2.4.2.18
   Anthranilate + PRPP => PPi + H+ + N-5-phosphoribosyl-anthranilate  (cytosol_0)
   Genes: Paraburkholderia_fungorum_MAG_04__testmultiplegenomes.RAST.CDS.4355

6. N-(5-Phospho-beta-D-ribosyl)anthranilate ketol-isomerase (rxn02508_c0), EC 5.3.1.24
   N-5-phosphoribosyl-anthranilate <=> 1-(2-carboxyphenylamino)-1-deoxyribulose 5-phosphate  (cytosol_0)
   Genes: Paraburkholderia_fungorum_MAG_04__testmultiplegenomes.RAST.CDS.9086

7. 1 2 Carboxyphenylamino 1 deoxy D ribulose 5 phosphate carboxy lyasecyclizing (rxn02507_c0), EC 4.1.1.48
   H+ + 1-(2-carboxyphenylamino)-1-deoxyribulose 5-phosphate => H2O + CO2 + Indoleglycerol phosphate  (cytosol_0)
   Genes: Paraburkholderia_fungorum_MAG_04__testmultiplegenomes.RAST.CDS.4354

8. 1S 2R 1 C indol 3 ylglycerol 3 phosphate D glyceraldehyde 3 phosphate lyase (rxn01682_c0), EC 4.1.2.8, 4.2.1.20
   Indoleglycerol phosphate <=> Glyceraldehyde3-phosphate + indol  (cytosol_0)
   Genes: Paraburkholderia_fungorum_MAG_04__testmultiplegenomes.RAST.CDS.9089 and Paraburkholderia_fungorum_MAG_04__testmultiplegenomes.RAST.CDS.9087

9. L serine hydro lyase adding indole L tryptophan forming (rxn00474_c0), EC 4.2.1.122, 4.2.1.20
   L-Serine + indol => H2O + L-Tryptophan  (cytosol_0)
   Genes: Paraburkholderia_fungorum_MAG_04__testmultiplegenomes.RAST.CDS.9089 and Paraburkholderia_fungorum_MAG_04__testmultiplegenomes.RAST.CDS.9087

10. Chorismate pyruvatemutase (rxn01256_c0), EC 5.4.99.5
   Chorismate => Prephenate  (cytosol_0)
   Genes: Paraburkholderia_fungorum_MAG_04__testmultiplegenomes.RAST.CDS.4909 or (Paraburkholderia_fungorum_MAG_04__testmultiplegenomes.RAST.CDS.3779 or Paraburkholderia_fungorum_MAG_04__testmultiplegenomes.RAST.CDS.4909) or Paraburkholderia_fungorum_MAG_04__testmultiplegenomes.RAST.CDS.4841

11. Prephenate:NAD+ oxidoreductase(decarboxylating) (rxn01268_c0), EC 1.3.1.12
   NAD + Prephenate => NADH + CO2 + p-hydroxyphenylpyruvate  (cytosol_0)
   Genes: Paraburkholderia_fungorum_MAG_04__testmultiplegenomes.RAST.CDS.4911 or Paraburkholderia_fungorum_MAG_04__testmultiplegenomes.RAST.CDS.4912

12. Prephenate:NADP+ oxidoreductase(decarboxylating) (rxn01269_c0), EC 1.3.1.13
   NADP + Prephenate => NADPH + CO2 + p-hydroxyphenylpyruvate  (cytosol_0)
   Genes: Paraburkholderia_fungorum_MAG_04__testmultiplegenomes.RAST.CDS.4911

13. prephenate hydro lyase decarboxylating phenylpyruvate forming (rxn01000_c0), EC 4.2.1.51, 4.2.1.91
   H+ + Prephenate => H2O + CO2 + Phenylpyruvate  (cytosol_0)
   Genes: Paraburkholderia_fungorum_MAG_04__testmultiplegenomes.RAST.CDS.4909 or (Paraburkholderia_fungorum_MAG_04__testmultiplegenomes.RAST.CDS.4909 or Paraburkholderia_fungorum_MAG_04__testmultiplegenomes.RAST.CDS.3779)

14. chorismate pyruvate lyase amino accepting anthranilate forming (rxn00726_c0), EC 4.1.3.27
   NH3 + Chorismate => H2O + Pyruvate + H+ + Anthranilate  (cytosol_0)
   Genes: Paraburkholderia_fungorum_MAG_04__testmultiplegenomes.RAST.CDS.4356 and Paraburkholderia_fungorum_MAG_04__testmultiplegenomes.RAST.CDS.4357

15. Shikimate NADP plus 3 oxidoreductase (rxn01740_c0), EC 1.1.1.25, 1.1.1.282
   NADP + Shikimate <=> NADPH + H+ + 3-Dehydroshikimate  (cytosol_0)
   Genes: (Paraburkholderia_fungorum_MAG_04__testmultiplegenomes.RAST.CDS.3370 or Paraburkholderia_fungorum_MAG_04__testmultiplegenomes.RAST.CDS.1738 or Paraburkholderia_fungorum_MAG_04__testmultiplegenomes.RAST.CDS.615) or Paraburkholderia_fungorum_MAG_04__testmultiplegenomes.RAST.CDS.6169

16. L arogenate hydro lyase decarboxylating L phenylalanine forming (rxn00490_c0), EC 4.2.1.51, 4.2.1.91
   H+ + Pretyrosine => H2O + CO2 + L-Phenylalanine  (cytosol_0)
   Genes: Paraburkholderia_fungorum_MAG_04__testmultiplegenomes.RAST.CDS.3779

17. Phosphoenolpyruvate D erythrose 4 phosphate C 1 carboxyvinyltransferase phosphate hydrolysing 2 carboxy 2 oxoethyl forming (rxn01332_c0), EC 2.5.1.54, 4.1.2.15
   H2O + Phosphoenolpyruvate + D-Erythrose4-phosphate => Phosphate + DAHP  (cytosol_0)
   Genes: Paraburkholderia_fungorum_MAG_04__testmultiplegenomes.RAST.CDS.1068 or Paraburkholderia_fungorum_MAG_04__testmultiplegenomes.RAST.CDS.6850

18. 2 Dehydro 3 deoxy D arabino heptonate 7 phosphate phosphate lyase cyclyzing (rxn02212_c0), EC 4.2.3.4
   DAHP => Phosphate + 5-Dehydroquinate  (cytosol_0)
   Genes: Paraburkholderia_fungorum_MAG_04__testmultiplegenomes.RAST.CDS.4254

19. 3-Dehydroquinate hydro-lyase (rxn02213_c0), EC 4.2.1.10
   5-Dehydroquinate => H2O + 3-Dehydroshikimate  (cytosol_0)
   Genes: Paraburkholderia_fungorum_MAG_04__testmultiplegenomes.RAST.CDS.6168 or Paraburkholderia_fungorum_MAG_04__testmultiplegenomes.RAST.CDS.608 or Paraburkholderia_fungorum_MAG_04__testmultiplegenomes.RAST.CDS.3587

20. L-arogenate:NAD+ oxidoreductase (rxn00525_c0), EC 1.3.1.43, 1.3.1.79
   NAD + Pretyrosine => NADH + CO2 + L-Tyrosine  (cytosol_0)
   Genes: Paraburkholderia_fungorum_MAG_04__testmultiplegenomes.RAST.CDS.4911